Novobiocin biosynthesis - Kocuria sp. KD4
KEGG pathway kod00401
Organism: Kocuria sp. KD4 (Prokaryotes > Bacteria > Actinomycetota > Kocuria)
Genes are placed on KEGG's reference pathway by orthology. The organism may not use every step.
Class: Metabolism > Biosynthesis of other secondary metabolites

Reactions:
  L-Tyrosine <=> 3-(4-Hydroxyphenyl)pyruvate. L-Tyrosine + 2-Oxoglutarate <=> 3-(4-Hydroxyphenyl)pyruvate + L-Glutamate (R00734, EC 2.6.1.1, 2.6.1.9). Catalysed by aspartate aminotransferase: HBK84_03180; histidinol-phosphate aminotransferase: HBK84_01820, HBK84_08395.
  Prephenate => 3-(4-Hydroxyphenyl)pyruvate. Prephenate + NAD+ <=> 3-(4-Hydroxyphenyl)pyruvate + CO2 + NADH + H+ (R01728, EC 1.3.1.12). Catalysed by prephenate dehydrogenase: HBK84_08090.
